Organism: Salvia bowleyana
Source: MapMan bin assignment (PLAZA 5.0)

Genes assigned to this bin (1):
- SalBow2G1106

MapMan bin: Coenzyme metabolism > chlorophyll metabolism > chlorophyll biosynthesis > Mg-protoporphyrin IX monomethylester cyclase complex > scaffolding component LCAA
Identifier: 7.13.1.3.2
Parent bin: Coenzyme metabolism > chlorophyll metabolism > chlorophyll biosynthesis > Mg-protoporphyrin IX monomethylester cyclase complex
